EMBL GEMs Kytococcus aerolatus DSM 22179: genome-scale metabolic model of Kytococcus aerolatus DSM 22179
Built automatically with CarveMe from the RefSeq genome (Machado et al. 2018, PMID 30192979).

The model has 1207 reactions, 918 metabolites and 547 genes. Metabolites by compartment: cytosol 632, periplasm 150, extracellular space 136.
The model file names no subsystems; reactions are grouped by the subsystem or pathway that their identifiers have in BiGG, VMH, KEGG or MetaCyc, so a group may be only a fragment of its pathway.

Subsystems (reactions, genes):
- Exchange and demand reactions: 134, 0
- Transport, Inner Membrane: 94, 45
- Cofactor and Prosthetic Group Biosynthesis: 90, 75
- Nucleotide Salvage Pathway: 85, 39
- Transport, Outer Membrane Porin: 70, 1
- Transport: 61, 46
- Cell Envelope Biosynthesis: 58, 29
- Glycerophospholipid metabolism: 55, 11
- Alternate Carbon Metabolism: 55, 35
- Membrane Lipid Metabolism: 42, 14
- Transport, extracellular: 38, 23
- Inorganic Ion Transport and Metabolism: 24, 12
- Purine and Pyrimidine Biosynthesis: 22, 20
- Transport, Outer Membrane: 19, 1
- Glycolysis / Gluconeogenesis: 19, 22
- Arginine and proline metabolism: 18, 15
- Tyrosine, Tryptophan, and Phenylalanine Metabolism: 17, 13
- Reactions with no subsystem: 17, 8
- Histidine metabolism: 14, 16
- Murein Recycling: 12, 2
- Folate Metabolism: 12, 9
- Oxidative Phosphorylation: 11, 18
- Methionine Metabolism: 11, 9
- Citric Acid Cycle: 9, 10
- Cysteine Metabolism: 9, 14
- Threonine and Lysine Metabolism: 9, 9
- Pentose phosphate pathway: 9, 8
- Pyruvate metabolism: 8, 7
- 4 hydroxyphenylacetate catabolism: 6, 3
- Tyrosine metabolism: 6, 4
- PHAs Metabolism: 6, 1
- Vitamins and Cofactor Biosynthesis: 6, 4
- Sulfur metabolism: 6, 3
- Lipids: 5, 3
- Redox Metabolism: 5, 6
- Carbohydrates and related molecules: 5, 2
- Aromatic Compound degradation: 5, 2
- Polyprenyl Metabolism: 5, 2
- Nitrogen metabolism: 5, 2
- Fatty Acid Metabolism: 4, 2
- Glycine and Serine Metabolism: 4, 4
- Glutamate metabolism: 4, 5
- Glycine, serine, alanine, and threonine metabolism: 4, 4
- Valine, leucine, and isoleucine metabolism: 4, 3
- Anaplerotic Reactions: 4, 5
- Fatty Acid Degradation: 3, 4
- Nucleotide Metabolism: 3, 3
- TCA cycle: 3, 3
- Alanine and Aspartate Metabolism: 3, 4
- Methylglyoxal Metabolism: 3, 5
- Valine, leucine and isoleucine degradation: 3, 2
- Fatty acid activation: 3, 5
- Central Metabolism: 3, 7
- Glyoxylate and dicarboxylate metabolism: 3, 3
- Glyoxylate Metabolism: 3, 1
- Amino acids and related molecules: 3, 2
- Amino Acid Metabolism: 3, 3
- Murein Biosynthesis: 3, 3
- Propanoate metabolism: 2, 4
- Nucleotides: 2, 3
- Glycerolipid metabolism: 2, 3
- Glycine, serine and threonine metabolism: 2, 3
- cyanophycin metabolism: 2, 2
- Folate biosynthesis: 2, 1
- Riboflavin metabolism: 2, 2
- Energy Metabolism: 2, 3
- Galactose metabolism: 2, 0
- Starch and sucrose metabolism: 2, 2
- Membrane bioenergetics: 2, 1
- Biomass and maintenance functions: 2, 3
- Gluconeogenesis: 2, 4
- Respiration: 2, 2
- Benzoate degradation: 1, 1
- Urea cycle and metabolism of amino groups: 1, 1
- Aminosugars metabolism: 1, 1
- Pyruvate Met: 1, 1
- IMP Biosynthesis: 1, 3
- Ubiquinone Biosynthesis: 1, 1
- Phenylalanine, tyrosine and tryptophan biosynthesis: 1, 0
- Alternate Carbon and Nitrogen source, Amines and Polyamines Metabolism: 1, 1
- Other Amino Acid Metabolism: 1, 1
- Pyrimidine metabolism: 1, 1
- UTP/CTP de novo Synthesis: 1, 1
- Phenylacetyl-CoA pathway: 1, 0
- Fatty acid synthesis: 1, 0
- One carbon pool by folate: 1, 1
- Putative Transporters: 1, 0
- Calvin cycle/Pentose phosphate pathway: 1, 0
- Glutathione metabolism: 1, 1
- Butanoate metabolism: 1, 1
- Terpenoid backbone biosynthesis: 1, 1
- Channel-type facilitator: 1, 4
- Inositol phosphate metabolism: 1, 1
- 1 2 Propanediol Catabolism: 1, 1
- Inositol Metabolism: 1, 1
- Nicotinate and nicotinamide metabolism: 1, 1
- Purine metabolism: 1, 1
- Phenylalanine metabolism: 1, 5
- CoA Biosynthesis: 1, 1
- Cofactor Metabolism: 1, 1
- Oxidoreduction of electron transfer metabolites: 1, 1
- Cofactor and Prosthetic Group Metabolism: 1, 5
- Thiamine metabolism: 1, 0
- Tryptophan metabolism: 1, 1
- Aminosugar metabolism: 1, 1
- Aromatic Compounds Degradation, B Ketoadipate pathway: 1, 1

Biomass reaction Biomass reaction: 0.000215957 10-Formyltetrahydrofolate + 0.497466 L-Alanine + 0.000215957 S-Adenosyl-L-methionine + 0.286451 L-Arginine + 0.233442 L-Asparagine + 0.233442 L-Aspartate + 52.4155 ATP + 0.00504062 Calcium + 0.00504062 Chloride + 0.000557809 Coenzyme A + 9.68419e-05 Co2+ + 0.129292 CTP + 0.000686609 Cu2+ + 0.0886878 L-Cysteine + 0.0253397 DATP + 0.0261638 DCTP + 0.0261638 DGTP + 0.0253397 DTTP + 0.000215957 Flavin adenine dinucleotide oxidized + 0.00650293 Fe2+ + 0.00756142 Fe3+ + 0.254849 L-Glutamine + 0.254849 L-Glutamate + 0.59329 Glycine + 0.208303 GTP + 47.0666 H2O + 0.0917461 L-Histidine + 0.281354 L-Isoleucine + 0.189029 Potassium + 0.436303 L-Leucine + 0.332324 L-Lysine + 0.148832 L-Methionine + 0.00840103 Magnesium + 0.000215957 5,10-Methylenetetrahydrofolate + 0.000669178 Mn2+ + 9.68419e-05 Menaquinol 8 + 0.00177318 Nicotinamide adenine dinucleotide + 0.000432883 Nicotinamide adenine dinucleotide phosphate + 0.179414 L-Phenylalanine + 0.214074 L-Proline + 0.000215957 Pyridoxal 5'-phosphate + 0.000215957 Riboflavin + 0.208977 L-Serine + 0.004201 Sulfate + 0.000215957 5,6,7,8-Tetrahydrofolate + 0.000215957 Thiamine diphosphate + 0.245675 L-Threonine + 0.0550478 L-Tryptophan + 0.133541 L-Tyrosine + 0.0968419 Undecaprenyl-diphospho-N-acetylmuramoyl-(N-acetylglucosamine)-L-ala-D-glu-meso-2,6-diaminopimeloyl-D-ala-D-ala + 0.139553 UTP + 0.409798 L-Valine + 0.000330231 Zinc => 52.2462 ADP + 52.2462 H+ + 52.242 Phosphate + 0.749462 Diphosphate